One subsystem of EMBL GEMs Gordonia neofelifaecis NRRL B 59395, a genome-scale metabolic model of Gordonia neofelifaecis NRRL B 59395: 7 reactions and 10 genes.
The model file names no subsystems; reactions are grouped by the subsystem or pathway that their identifiers have in BiGG, VMH, KEGG or MetaCyc, so a group may be only a fragment of its pathway.

1. Alanine racemase, EC 5.1.1.1
   L-Alanine ⇌ D-Alanine  (cytosol)
   Genes: WP_009677863.1

2. D-Amino acid dehydrogenase, EC 1.4.99.1
   D-Alanine + FAD + H2O → FADH2 + Ammonium + Pyruvate  (cytosol)
   Genes: WP_083812578.1

3. E L-alanine-alpha-keto acid aminotransferase, EC 2.6.1.12
   L-Alanine + Oxaloacetate ⇌ L-Aspartate + Pyruvate  (cytosol)
   Genes: WP_009677655.1

4. Asparagine synthase (glutamine-hydrolysing), EC 6.3.5.4
   L-Aspartate + ATP + L-Glutamine + H2O → AMP + L-Asparagine + L-Glutamate + H+ + Diphosphate  (cytosol)
   Genes: WP_009678485.1

5. L-asparaginase, EC 3.5.1.38
   L-Asparagine + H2O → L-Aspartate + Ammonium  (cytosol)
   Genes: WP_009678548.1

6. L-aspartate oxidase, EC 1.4.3.2
   L-Aspartate + H2O + O2 → Hydrogen peroxide + Ammonium + Oxaloacetate  (cytosol)
   Genes: WP_009679582.1

7. Aspartate transaminase, EC 2.6.1.1
   2-Oxoglutarate + L-Aspartate ⇌ L-Glutamate + Oxaloacetate  (cytosol)
   Genes: WP_009677655.1 or WP_009679245.1 or WP_009680696.1 or WP_040518711.1 or WP_050792718.1

Genes: WP_009677863.1, WP_009678548.1, WP_009678485.1, WP_009679582.1, WP_009677655.1, WP_009679245.1, WP_009680696.1, WP_040518711.1, WP_050792718.1, WP_083812578.1

Subsystem: Alanine and Aspartate Metabolism